Organism: Solanum tuberosum
Source: MapMan bin assignment (Mercator4 v7, UniTato)

Genes assigned to this bin (6):
Soltu.DM.10G013710 Soltu.DM.01G046530 Soltu.DM.04G032760 Soltu.DM.12G006190 Soltu.DM.02G026760 Soltu.DM.10G013570

MapMan bin: RNA biosynthesis > DNA-binding transcriptional regulation > basic DNA-binding domain > basic helix-loop-helix (bHLH) domain > bHLH class-VIIIc transcription factor *(RSL1/2/++)
Identifier: 14.5.1.2.19
Parent bin: RNA biosynthesis > DNA-binding transcriptional regulation > basic DNA-binding domain > basic helix-loop-helix (bHLH) domain
